Glycerophospholipid metabolism in Micrococcus terreus CGMCC 1 7054
Subsystem of EMBL GEMs Micrococcus terreus CGMCC 1 7054, a genome-scale metabolic model of Micrococcus terreus CGMCC 1 7054. It holds 85 reactions and 12 genes.
The model file names no subsystems; reactions are grouped by the subsystem or pathway that their identifiers have in BiGG, VMH, KEGG or MetaCyc, so a group may be only a fragment of its pathway.

reaction | equation | compartment | EC | gene rule | PMID
2AGPEAT120: 2-acyl-glycerophospho-ethanolamine acyltransferase (n-C12:0) | 2-Acyl-sn-glycero-3-phosphoethanolamine (n-C12:0) + ATP + Dodecanoate (n-C12:0) => AMP + Phosphatidylethanolamine (didodecanoyl, n-C12:0) + Diphosphate | cytosol | - | WP_091696365.1 | -
2AGPEAT140: 2-acyl-glycerophospho-ethanolamine acyltransferase (n-C14:0) | 2-Acyl-sn-glycero-3-phosphoethanolamine (n-C14:0) + ATP + Tetradecanoate (n-C14:0) => AMP + Phosphatidylethanolamine (ditetradecanoyl, n-C14:0) + Diphosphate | cytosol | - | WP_091696365.1 | -
2AGPEAT141: 2-acyl-glycerophospho-ethanolamine acyltransferase (n-C14:1) | 2-Acyl-sn-glycero-3-phosphoethanolamine (n-C14:1) + ATP + Tetradecenoate (n-C14:1) => AMP + Phosphatidylethanolamine (ditetradec-7-enoyl, n-C14:1) + Diphosphate | cytosol | - | WP_091696365.1 | -
2AGPEAT161: 2-acyl-glycerophospho-ethanolamine acyltransferase (n-C16:1) | 2-Acyl-sn-glycero-3-phosphoethanolamine (n-C16:1) + ATP + Hexadecenoate (n-C16:1) => AMP + Phosphatidylethanolamine (dihexadec-9enoyl, n-C16:1) + Diphosphate | cytosol | - | WP_091696365.1 | -
2AGPGAT120: 2-acyl-glycerophospho-glycerol acyltransferase (n-C12:0) | 2-Acyl-sn-glycero-3-phosphoglycerol (n-C12:0) + ATP + Dodecanoate (n-C12:0) => AMP + Phosphatidylglycerol (didodecanoyl, n-C12:0) + Diphosphate | cytosol | - | WP_091696365.1 | -
2AGPGAT140: 2-acyl-glycerophospho-glycerol acyltransferase (n-C14:0) | 2-Acyl-sn-glycero-3-phosphoglycerol (n-C14:0) + ATP + Tetradecanoate (n-C14:0) => AMP + Phosphatidylglycerol (ditetradecanoyl, n-C14:0) + Diphosphate | cytosol | - | WP_091696365.1 | -
DAGK120: Diacylglycerol kinase (n-C12:0) | 1,2-Diacyl-sn-glycerol (didodecanoyl, n-C12:0) + ATP => ADP + H+ + 1,2-didodecanoyl-sn-glycerol 3-phosphate | cytosol | - | WP_091698802.1 | -
DASYN120: CDP-diacylglycerol synthetase (n-C12:0) | CTP + H+ + 1,2-didodecanoyl-sn-glycerol 3-phosphate => CDP-1,2-didodecanoylglycerol + Diphosphate | cytosol | 2.7.7.41 | - | -
PGSA120: Phosphatidylglycerol synthase (n-C12:0) | CDP-1,2-didodecanoylglycerol + Glycerol 3-phosphate => CMP + H+ + Phosphatidylglycerophosphate (didodecanoyl, n-C12:0) | cytosol | 2.7.8.5 | WP_091695169.1 | -
DAGK140: Diacylglycerol kinase (n-C14:0) | 1,2-Diacyl-sn-glycerol (ditetradecanoyl, n-C14:0) + ATP => ADP + H+ + 1,2-ditetradecanoyl-sn-glycerol 3-phosphate | cytosol | - | WP_091698802.1 | -
DASYN140: CDP-diacylglycerol synthetase (n-C14:0) | CTP + H+ + 1,2-ditetradecanoyl-sn-glycerol 3-phosphate => CDP-1,2-ditetradecanoylglycerol + Diphosphate | cytosol | 2.7.7.41 | - | -
PGSA140: Phosphatidylglycerol synthase (n-C14:0) | CDP-1,2-ditetradecanoylglycerol + Glycerol 3-phosphate => CMP + H+ + Phosphatidylglycerophosphate (ditetradecanoyl, n-C14:0) | cytosol | - | WP_091695169.1 | -
DAGK141: Diacylglycerol kinase (n-C14:1) | 1,2-Diacyl-sn-glycerol (ditetradec-7-enoyl, n-C14:1) + ATP => ADP + H+ + 1,2-ditetradec-7-enoyl-sn-glycerol 3-phosphate | cytosol | - | WP_091698802.1 | -
DASYN141: CDP-diacylglycerol synthetase (n-C14:1) | CTP + H+ + 1,2-ditetradec-7-enoyl-sn-glycerol 3-phosphate => CDP-1,2-ditetradec-7-enoylglycerol + Diphosphate | cytosol | 2.7.7.41 | - | -
PGSA141: Phosphatidylglycerol synthase (n-C14:1) | CDP-1,2-ditetradec-7-enoylglycerol + Glycerol 3-phosphate => CMP + H+ + Phosphatidylglycerophosphate (ditetradec-7-enoyl, n-C14:1) | cytosol | - | WP_091695169.1 | -
PGPP141: Phosphatidylglycerol phosphate phosphatase (n-C14:1) | H2O + Phosphatidylglycerophosphate (ditetradec-7-enoyl, n-C14:1) => Phosphatidylglycerol (ditetradec-7-enoyl, n-C14:1) + Phosphate | cytosol | - | - | -
DAGK160: Diacylglycerol kinase (n-C16:0) | 1,2-Diacyl-sn-glycerol (dihexadecanoyl, n-C16:0) + ATP => ADP + H+ + 1,2-dihexadecanoyl-sn-glycerol 3-phosphate | cytosol | 2.7.1.107 | WP_091698802.1 | -
DASYN160: CDP-diacylglycerol synthetase (n-C16:0) | CTP + H+ + 1,2-dihexadecanoyl-sn-glycerol 3-phosphate => CDP-1,2-dihexadecanoylglycerol + Diphosphate | cytosol | 2.7.7.41 | WP_091695142.1 | -
PGSA160: Phosphatidylglycerol synthase (n-C16:0) | CDP-1,2-dihexadecanoylglycerol + Glycerol 3-phosphate => CMP + H+ + Phosphatidylglycerophosphate (dihexadecanoyl, n-C16:0) | cytosol | 2.7.8.5 | WP_091695169.1 or WP_091695404.1 | -
DAGK161: Diacylglycerol kinase (n-C16:1) | 1,2-Diacyl-sn-glycerol (dihexadec-9-enoyl, n-C16:1) + ATP => ADP + H+ + 1,2-dihexadec-9-enoyl-sn-glycerol 3-phosphate | cytosol | - | WP_091698802.1 | -
DASYN161: CDP-diacylglycerol synthetase (n-C16:1) | CTP + H+ + 1,2-dihexadec-9-enoyl-sn-glycerol 3-phosphate => CDP-1,2-dihexadec-9-enoylglycerol + Diphosphate | cytosol | 2.7.7.41 | - | -
PGSA161: Phosphatidylglycerol synthase (n-C16:1) | CDP-1,2-dihexadec-9-enoylglycerol + Glycerol 3-phosphate => CMP + H+ + Phosphatidylglycerophosphate (dihexadec-9-enoyl, n-C16:1) | cytosol | 2.7.8.5 | WP_091695169.1 | -
PGPP161: Phosphatidylglycerol phosphate phosphatase (n-C16:1) | H2O + Phosphatidylglycerophosphate (dihexadec-9-enoyl, n-C16:1) => Phosphatidylglycerol (dihexadec-9-enoyl, n-C16:1) + Phosphate | cytosol | 3.1.3.27 | - | -
DAGK180: Diacylglycerol kinase (n-C18:0) | 1,2-Diacyl-sn-glycerol (dioctadecanoyl, n-C18:0) + ATP => ADP + H+ + 1,2-dioctadecanoyl-sn-glycerol 3-phosphate | cytosol | - | WP_091698802.1 | -
DASYN180: CDP-diacylglycerol synthetase (n-C18:0) | CTP + H+ + 1,2-dioctadecanoyl-sn-glycerol 3-phosphate => CDP-1,2-dioctadecanoylglycerol + Diphosphate | cytosol | 2.7.7.41 | - | -
PGSA180: Phosphatidylglycerol synthase (n-C18:0) | CDP-1,2-dioctadecanoylglycerol + Glycerol 3-phosphate => CMP + H+ + Phosphatidylglycerophosphate (dioctadecanoyl, n-C18:0) | cytosol | 2.7.8.5 | WP_091695169.1 | -
PGPP180: Phosphatidylglycerol phosphate phosphatase (n-C18:0) | H2O + Phosphatidylglycerophosphate (dioctadecanoyl, n-C18:0) => Phosphatidylglycerol (dioctadecanoyl, n-C18:0) + Phosphate | cytosol | 3.1.3.27 | - | -
DAGK181: Diacylglycerol kinase (n-C18:1) | 1,2-Diacyl-sn-glycerol (dioctadec-11-enoyl, n-C18:1) + ATP => ADP + H+ + 1,2-dioctadec-11-enoyl-sn-glycerol 3-phosphate | cytosol | - | WP_091698802.1 | -
DASYN181: CDP-diacylglycerol synthetase (n-C18:1) | CTP + H+ + 1,2-dioctadec-11-enoyl-sn-glycerol 3-phosphate => CDP-1,2-dioctadec-11-enoylglycerol + Diphosphate | cytosol | 2.7.7.41 | - | -
PGSA181: Phosphatidylglycerol synthase (n-C18:1) | CDP-1,2-dioctadec-11-enoylglycerol + Glycerol 3-phosphate => CMP + H+ + Phosphatidylglycerophosphate (dioctadec-11-enoyl, n-C18:1) | cytosol | 2.7.8.5 | WP_091695169.1 | -
PGPP181: Phosphatidylglycerol phosphate phosphatase (n-C18:1) | H2O + Phosphatidylglycerophosphate (dioctadec-11-enoyl, n-C18:1) => Phosphatidylglycerol (dioctadec-11-enoyl, n-C18:1) + Phosphate | cytosol | 3.1.3.27 | - | -
GPDDA2: Glycerophosphodiester phosphodiesterase (Glycerophosphoethanolamine) | Sn-Glycero-3-phosphoethanolamine + H2O => Ethanolamine + Glycerol 3-phosphate + H+ | cytosol | 3.1.4.46 | WP_091698837.1 or WP_091698888.1 | -
G3PAT160: Glycerol-3-phosphate acyltransferase (C16:0) | Glycerol 3-phosphate + Palmitoyl-ACP (n-C16:0ACP) => 1-hexadecanoyl-sn-glycerol 3-phosphate + Acyl carrier protein | cytosol | 2.3.1.15 | - | -
AGPAT160: 1-hexadecanoyl-sn-glycerol 3-phosphate O-acyltransferase (n-C16:0) | 1-hexadecanoyl-sn-glycerol 3-phosphate + Palmitoyl-ACP (n-C16:0ACP) => Acyl carrier protein + 1,2-dihexadecanoyl-sn-glycerol 3-phosphate | cytosol | 2.3.1.51 | WP_091696482.1 | -
G3PAT180: Glycerol-3-phosphate acyltransferase (C18:0) | Glycerol 3-phosphate + Octadecanoyl-ACP (n-C18:0ACP) => 1-octadecanoyl-sn-glycerol 3-phosphate + Acyl carrier protein | cytosol | 2.3.1.15 | - | -
AGPAT180: 1-octadecanoyl-sn-glycerol 3-phosphate O-acyltransferase (n-C18:0) | 1-octadecanoyl-sn-glycerol 3-phosphate + Octadecanoyl-ACP (n-C18:0ACP) => Acyl carrier protein + 1,2-dioctadecanoyl-sn-glycerol 3-phosphate | cytosol | 2.3.1.51 | - | -
G3PAT181: Glycerol-3-phosphate acyltransferase (C18:1) | Glycerol 3-phosphate + Cis-octadec-11-enoyl-[acyl-carrier protein] (n-C18:1) => 1-octadec-11-enoyl-sn-glycerol 3-phosphate + Acyl carrier protein | cytosol | 2.3.1.15 | - | -
AGPAT181: 1-octadec-7-enoyl-sn-glycerol 3-phosphate O-acyltransferase (n-C18:1) | 1-octadec-11-enoyl-sn-glycerol 3-phosphate + Cis-octadec-11-enoyl-[acyl-carrier protein] (n-C18:1) => Acyl carrier protein + 1,2-dioctadec-11-enoyl-sn-glycerol 3-phosphate | cytosol | 2.3.1.51 | - | -
G3PD1: Glycerol-3-phosphate dehydrogenase (NAD) | Glycerol 3-phosphate + Nicotinamide adenine dinucleotide <=> Dihydroxyacetone phosphate + H+ + Nicotinamide adenine dinucleotide - reduced | cytosol | 1.1.1.94 | WP_091692928.1 or WP_091693084.1 or WP_091695315.1 | -
LPLIPAL2A160: Lysophospholipase L2 (2-acylglycerophosphotidate, n-C16:0) | 2-hexadecanoyl-sn-glycerol 3-phosphate + H2O => Glycerol 3-phosphate + 2 H+ + Hexadecanoate (n-C16:0) | cytosol | 3.1.1.5 | - | -
2AGPEAT160: 2-acyl-glycerophospho-ethanolamine acyltransferase (n-C16:0) | 2-Acyl-sn-glycero-3-phosphoethanolamine (n-C16:0) + ATP + Hexadecanoate (n-C16:0) => AMP + Phosphatidylethanolamine (dihexadecanoyl, n-C16:0) + Diphosphate | cytosol | 2.3.1.40 | WP_091696365.1 | -
2AGPGAT160: 2-acyl-glycerophospho-glycerol acyltransferase (n-C16:0) | 2-Acyl-sn-glycero-3-phosphoglycerol (n-C16:0) + ATP + Hexadecanoate (n-C16:0) => AMP + Phosphatidylglycerol (dihexadecanoyl, n-C16:0) + Diphosphate | cytosol | - | WP_091696365.1 | -
LPLIPAL2A180: Lysophospholipase L2 (2-acylglycerophosphotidate, n-C18:0) | 2-octadecanoyl-sn-glycerol 3-phosphate + H2O => Glycerol 3-phosphate + 2 H+ + Octadecanoate (n-C18:0) | cytosol | 3.1.1.5 | - | -
2AGPEAT180: 2-acyl-glycerophospho-ethanolamine acyltransferase (n-C18:0) | 2-Acyl-sn-glycero-3-phosphoethanolamine (n-C18:0) + ATP + Octadecanoate (n-C18:0) => AMP + Phosphatidylethanolamine (dioctadecanoyl, n-C18:0) + Diphosphate | cytosol | 2.3.1.40 | WP_091696365.1 | -
LPLIPAL2A181: Lysophospholipase L2 (2-acylglycerophosphotidate, n-C18:1) | 2-octadec-11-enoyl-sn-glycerol 3-phosphate + H2O => Glycerol 3-phosphate + 2 H+ + Octadecenoate (n-C18:1) | cytosol | - | - | -
2AGPEAT181: 2-acyl-glycerophospho-ethanolamine acyltransferase (n-C18:1) | 2-Acyl-sn-glycero-3-phosphoethanolamine (n-C18:1) + ATP + Octadecenoate (n-C18:1) => AMP + Phosphatidylethanolamine (dioctadec-11-enoyl, n-C18:1) + Diphosphate | cytosol | - | WP_091696365.1 | -
PGPP120pp: Phosphatidylglycerol phosphate phosphatase (periplasm, n-C14:0) | H2O + Phosphatidylglycerophosphate (didodecanoyl, n-C12:0) => Phosphatidylglycerol (didodecanoyl, n-C12:0) + Phosphate | periplasm | 3.1.3.27 | - | -
CLPNS120pp: Cardiolipin synthase (periplasmic, n-C12:0) | 2 Phosphatidylglycerol (didodecanoyl, n-C12:0) <=> Cardiolipin (tetradodecanoyl, n-C12:0) + Glycerol | periplasm | - | WP_091695837.1 | -
CLPNH120pp: Cardiolipin hydrolase (periplasm, n-C12:0) | Cardiolipin (tetradodecanoyl, n-C12:0) + H2O => H+ + 1,2-didodecanoyl-sn-glycerol 3-phosphate + Phosphatidylglycerol (didodecanoyl, n-C12:0) | periplasm | - | - | -
PAPA120pp: Phosphatidate phosphatase (periplasmic, n-C12:0) | H2O + 1,2-didodecanoyl-sn-glycerol 3-phosphate => 1,2-Diacyl-sn-glycerol (didodecanoyl, n-C12:0) + Phosphate | periplasm | - | - | -
PLIPA1G120pp: Phospholipase A1 (phosphatidylglycerol, n-C12:0) (periplasm) | H2O + Phosphatidylglycerol (didodecanoyl, n-C12:0) => 2-Acyl-sn-glycero-3-phosphoglycerol (n-C12:0) + Dodecanoate (n-C12:0) + H+ | periplasm | - | - | -
CLPNS140pp: Cardiolipin synthase (periplasmic, n-C14:0) | 2 Phosphatidylglycerol (ditetradecanoyl, n-C14:0) <=> Cardiolipin (tetratetradecanoyl, n-C14:0) + Glycerol | periplasm | - | WP_091695837.1 | -
CLPNH140pp: Cardiolipin hydrolase (periplasm, n-C14:0) | Cardiolipin (tetratetradecanoyl, n-C14:0) + H2O => H+ + 1,2-ditetradecanoyl-sn-glycerol 3-phosphate + Phosphatidylglycerol (ditetradecanoyl, n-C14:0) | periplasm | - | - | -
PAPA140pp: Phosphatidate phosphatase (periplasmic, n-C14:0) | H2O + 1,2-ditetradecanoyl-sn-glycerol 3-phosphate => 1,2-Diacyl-sn-glycerol (ditetradecanoyl, n-C14:0) + Phosphate | periplasm | - | - | -
PLIPA1G140pp: Phospholipase A1 (phosphatidylglycerol, n-C14:0) (periplasm) | H2O + Phosphatidylglycerol (ditetradecanoyl, n-C14:0) => 2-Acyl-sn-glycero-3-phosphoglycerol (n-C14:0) + H+ + Tetradecanoate (n-C14:0) | periplasm | - | - | -
CLPNS141pp: Cardiolipin synthase (periplasmic, n-C14:1) | 2 Phosphatidylglycerol (ditetradec-7-enoyl, n-C14:1) <=> Cardiolipin (tetratetradec-7-enoyl, n-C14:1) + Glycerol | periplasm | - | WP_091695837.1 | -
CLPNH141pp: Cardiolipin hydrolase (periplasm, n-C14:1) | Cardiolipin (tetratetradec-7-enoyl, n-C14:1) + H2O => H+ + 1,2-ditetradec-7-enoyl-sn-glycerol 3-phosphate + Phosphatidylglycerol (ditetradec-7-enoyl, n-C14:1) | periplasm | - | - | -
PAPA141pp: Phosphatidate phosphatase (periplasmic, n-C14:1) | H2O + 1,2-ditetradec-7-enoyl-sn-glycerol 3-phosphate => 1,2-Diacyl-sn-glycerol (ditetradec-7-enoyl, n-C14:1) + Phosphate | periplasm | - | - | -
CLPNS160pp: Cardiolipin synthase (periplasmic, n-C16:0) | 2 Phosphatidylglycerol (dihexadecanoyl, n-C16:0) <=> Cardiolipin (tetrahexadecanoyl, n-C16:0) + Glycerol | periplasm | - | WP_091695837.1 | -
CLPNH160pp: Cardiolipin hydrolase (periplasm, n-C16:0) | Cardiolipin (tetrahexadecanoyl, n-C16:0) + H2O => H+ + 1,2-dihexadecanoyl-sn-glycerol 3-phosphate + Phosphatidylglycerol (dihexadecanoyl, n-C16:0) | periplasm | - | - | -
PAPA160pp: Phosphatidate phosphatase (periplasmic, n-C16:0) | H2O + 1,2-dihexadecanoyl-sn-glycerol 3-phosphate => 1,2-Diacyl-sn-glycerol (dihexadecanoyl, n-C16:0) + Phosphate | periplasm | 3.1.3.4 | - | -
PLIPA1A160pp: Phospholipase A1 (phosphatidate, n-C16:0) (periplasm) | H2O + 1,2-dihexadecanoyl-sn-glycerol 3-phosphate => 2-hexadecanoyl-sn-glycerol 3-phosphate + Hexadecanoate (n-C16:0) | periplasm | 3.1.1.32 | - | -
PLIPA1G160pp: Phospholipase A1 (phosphatidylglycerol, n-C16:0) (periplasm) | H2O + Phosphatidylglycerol (dihexadecanoyl, n-C16:0) => 2-Acyl-sn-glycero-3-phosphoglycerol (n-C16:0) + H+ + Hexadecanoate (n-C16:0) | periplasm | - | - | -
CLPNS161pp: Cardiolipin synthase (periplasmic, n-C16:1) | 2 Phosphatidylglycerol (dihexadec-9-enoyl, n-C16:1) <=> Cardiolipin (tetrahexadec-9-enoyl, n-C16:1) + Glycerol | periplasm | - | WP_091695837.1 | -
CLPNH161pp: Cardiolipin hydrolase (periplasm, n-C16:1) | Cardiolipin (tetrahexadec-9-enoyl, n-C16:1) + H2O => H+ + 1,2-dihexadec-9-enoyl-sn-glycerol 3-phosphate + Phosphatidylglycerol (dihexadec-9-enoyl, n-C16:1) | periplasm | - | - | -
PAPA161pp: Phosphatidate phosphatase (periplasmic, n-C16:1) | H2O + 1,2-dihexadec-9-enoyl-sn-glycerol 3-phosphate => 1,2-Diacyl-sn-glycerol (dihexadec-9-enoyl, n-C16:1) + Phosphate | periplasm | - | - | -
CLPNS180pp: Cardiolipin synthase (periplasmic, n-C18:0) | 2 Phosphatidylglycerol (dioctadecanoyl, n-C18:0) <=> Cardiolipin (tetraoctadecanoyl, n-C18:0) + Glycerol | periplasm | - | WP_091695837.1 | -
CLPNH180pp: Cardiolipin hydrolase (periplasm, n-C18:0) | Cardiolipin (tetraoctadecanoyl, n-C18:0) + H2O => H+ + 1,2-dioctadecanoyl-sn-glycerol 3-phosphate + Phosphatidylglycerol (dioctadecanoyl, n-C18:0) | periplasm | - | - | -
PAPA180pp: Phosphatidate phosphatase (periplasmic, n-C18:0) | H2O + 1,2-dioctadecanoyl-sn-glycerol 3-phosphate => 1,2-Diacyl-sn-glycerol (dioctadecanoyl, n-C18:0) + Phosphate | periplasm | - | - | -
PLIPA1A180pp: Phospholipase A1 (phosphatidate, n-C18:0) (periplasm) | H2O + 1,2-dioctadecanoyl-sn-glycerol 3-phosphate => 2-octadecanoyl-sn-glycerol 3-phosphate + Octadecanoate (n-C18:0) | periplasm | 3.1.1.32 | - | -
CLPNS181pp: Cardiolipin synthase (periplasmic, n-C18:1) | 2 Phosphatidylglycerol (dioctadec-11-enoyl, n-C18:1) <=> Cardiolipin (tetraoctadec-11-enoyl, n-C18:1) + Glycerol | periplasm | - | WP_091695837.1 | -
CLPNH181pp: Cardiolipin hydrolase (periplasm, n-C18:1) | Cardiolipin (tetraoctadec-11-enoyl, n-C18:1) + H2O => H+ + 1,2-dioctadec-11-enoyl-sn-glycerol 3-phosphate + Phosphatidylglycerol (dioctadec-11-enoyl, n-C18:1) | periplasm | - | - | -
PAPA181pp: Phosphatidate phosphatase (periplasmic, n-C18:1) | H2O + 1,2-dioctadec-11-enoyl-sn-glycerol 3-phosphate => 1,2-Diacyl-sn-glycerol (dioctadec-11-enoyl, n-C18:1) + Phosphate | periplasm | - | - | -
PLIPA1A181pp: Phospholipase A1 (phosphatidate, n-C18:1) (periplasm) | H2O + 1,2-dioctadec-11-enoyl-sn-glycerol 3-phosphate => 2-octadec-11-enoyl-sn-glycerol 3-phosphate + Octadecenoate (n-C18:1) | periplasm | - | - | -
PGPP140pp: Phosphatidylglycerol phosphate phosphatase (periplasm, n-C14:0) | H2O + Phosphatidylglycerophosphate (ditetradecanoyl, n-C14:0) => Phosphatidylglycerol (ditetradecanoyl, n-C14:0) + Phosphate | periplasm | - | - | -
PGPP160pp: Phosphatidylglycerol phosphate phosphatase (periplasm, n-C16:0) | H2O + Phosphatidylglycerophosphate (dihexadecanoyl, n-C16:0) => Phosphatidylglycerol (dihexadecanoyl, n-C16:0) + Phosphate | periplasm | 3.1.3.27 | - | -
PGPP180pp: Phosphatidylglycerol phosphate phosphatase (periplasm, n-C18:0) | H2O + Phosphatidylglycerophosphate (dioctadecanoyl, n-C18:0) => Phosphatidylglycerol (dioctadecanoyl, n-C18:0) + Phosphate | periplasm | 3.1.3.27 | - | -
PLIPA1E120pp: Phospholipase A1 (phosphatidylethanolamine, n-C12:0) (periplasm) | H2O + Phosphatidylethanolamine (didodecanoyl, n-C12:0) => 2-Acyl-sn-glycero-3-phosphoethanolamine (n-C12:0) + Dodecanoate (n-C12:0) + H+ | periplasm | - | - | -
PLIPA1E140pp: Phospholipase A1 (phosphatidylethanolamine, n-C14:0) (periplasm) | H2O + Phosphatidylethanolamine (ditetradecanoyl, n-C14:0) => 2-Acyl-sn-glycero-3-phosphoethanolamine (n-C14:0) + H+ + Tetradecanoate (n-C14:0) | periplasm | - | - | -
PLIPA1E141pp: Phospholipase A1 (phosphatidylethanolamine, n-C14:1) (periplasm) | H2O + Phosphatidylethanolamine (ditetradec-7-enoyl, n-C14:1) => 2-Acyl-sn-glycero-3-phosphoethanolamine (n-C14:1) + H+ + Tetradecenoate (n-C14:1) | periplasm | - | - | -
PLIPA1E160pp: Phospholipase A1 (phosphatidylethanolamine, n-C16:0) (periplasm) | H2O + Phosphatidylethanolamine (dihexadecanoyl, n-C16:0) => 2-Acyl-sn-glycero-3-phosphoethanolamine (n-C16:0) + H+ + Hexadecanoate (n-C16:0) | periplasm | 3.1.1.32 | - | -
PLIPA1E161pp: Phospholipase A1 (phosphatidylethanolamine, n-C16:1) (periplasm) | H2O + Phosphatidylethanolamine (dihexadec-9enoyl, n-C16:1) => 2-Acyl-sn-glycero-3-phosphoethanolamine (n-C16:1) + H+ + Hexadecenoate (n-C16:1) | periplasm | - | - | -
PLIPA1E180pp: Phospholipase A1 (phosphatidylethanolamine, n-C18:0) (periplasm) | H2O + Phosphatidylethanolamine (dioctadecanoyl, n-C18:0) => 2-Acyl-sn-glycero-3-phosphoethanolamine (n-C18:0) + H+ + Octadecanoate (n-C18:0) | periplasm | 3.1.1.32 | - | -
PLIPA1E181pp: Phospholipase A1 (phosphatidylethanolamine, n-C18:1) (periplasm) | H2O + Phosphatidylethanolamine (dioctadec-11-enoyl, n-C18:1) => 2-Acyl-sn-glycero-3-phosphoethanolamine (n-C18:1) + H+ + Octadecenoate (n-C18:1) | periplasm | - | - | -
SO3R: Sulfite reductase | 5 H+ + 3 Nicotinamide adenine dinucleotide - reduced + Sulfite => 3 H2O + Hydrogen sulfide + 3 Nicotinamide adenine dinucleotide | cytosol | - | - | -

Genes: WP_091696365.1, WP_091696482.1, WP_091695837.1, WP_091698802.1, WP_091695142.1, WP_091692928.1, WP_091693084.1, WP_091695315.1, WP_091698837.1, WP_091698888.1, WP_091695169.1, WP_091695404.1